Tryptophan metabolism in Bacillus massiliosenegalensis JC6
Subsystem of AGORA2 Bacillus massiliosenegalensis JC6, a genome-scale metabolic model of Bacillus massiliosenegalensis JC6, version 2.01. It holds 10 reactions and 13 genes.

1. Acetyl Coenzyme A C-Acetyltransferase, EC 2.3.1.9
   2 Acetyl-CoA <-> Acetoacetyl-CoA + CoA  (cytosol)
   Genes: BMSHG_RS08400 or (BMSHG_RS03795 or BMSHG_RS19770 or BMSHG_RS16630) or (BMSHG_RS19770 or BMSHG_RS03795 or BMSHG_RS16630)

2. anthranilate synthase, EC 4.1.3.27
   chorismate + L-glutamine -> anthranilate + L-glutamate + H+ + Pyruvate  (cytosol)
   Genes: BMSHG_RS17645 and (BMSHG_RS00975 or BMSHG_RS17640)

3. anthranilate phosphoribosyltransferase, EC 2.4.2.18
   anthranilate + 5-Phospho-alpha-D-ribose 1-diphosphate -> Diphosphate + N-(5-Phospho-D-ribosyl)anthranilate  (cytosol)
   Genes: BMSHG_RS17635

4. phosphoribosylanthranilate isomerase, EC 5.3.1.24
   N-(5-Phospho-D-ribosyl)anthranilate <-> 1-(2-Carboxyphenylamino)-1-deoxy-D-ribulose 5-phosphate  (cytosol)
   Genes: BMSHG_RS17625

5. indole-3-glycerol-phosphate synthase, EC 4.1.1.48
   1-(2-Carboxyphenylamino)-1-deoxy-D-ribulose 5-phosphate + H+ -> C-(3-Indolyl)-glycerol 3-phosphate + CO2 + H2O  (cytosol)
   Genes: BMSHG_RS17630

6. tryptophan synthase (indoleglycerol phosphate), EC 4.2.1.20
   C-(3-Indolyl)-glycerol 3-phosphate + L-serine -> Glyceraldehyde 3-phosphate + H2O + L-tryptophan  (cytosol)
   Genes: BMSHG_RS17615 and BMSHG_RS17620

7. (1S,2R)-1-C-(indol-3-yl)glycerol 3-phosphate, EC 4.2.1.20
   C-(3-Indolyl)-glycerol 3-phosphate <-> Glyceraldehyde 3-phosphate + Indole  (cytosol)
   Genes: BMSHG_RS17620 and BMSHG_RS17615

8. tryptophan synthase (indole), EC 4.2.1.122, 4.2.1.20
   Indole + L-serine -> H2O + L-tryptophan  (cytosol)
   Genes: BMSHG_RS17615 and BMSHG_RS17620

9. Tryptophan 2-monooxygenase, EC 1.13.12.3
   O2 + L-tryptophan -> CO2 + H2O + Indole-3-acetamide  (cytosol)
   Genes: BMSHG_RS20115

10. anthranilate synthase 2, EC 4.1.3.27
   chorismate + Ammonium -> anthranilate + H2O + H+ + Pyruvate  (cytosol)
   Genes: BMSHG_RS17645 and (BMSHG_RS00975 or BMSHG_RS17640)

Genes: BMSHG_RS08400, BMSHG_RS03795, BMSHG_RS19770, BMSHG_RS16630, BMSHG_RS17635, BMSHG_RS17645, BMSHG_RS00975, BMSHG_RS17640, BMSHG_RS17630, BMSHG_RS20115, BMSHG_RS17625, BMSHG_RS17615, BMSHG_RS17620